Basal transcription factors - Propithecus coquereli (Coquerel's sifaka)
KEGG pathway pcoq03022
Organism: Propithecus coquereli (Coquerel's sifaka) (Eukaryotes > Animals > Mammals > Primates)
The steps and any description are KEGG's general ones. This genome's genes are matched to them by orthology.
Class: Genetic Information Processing > Transcription

[Genes]
* CDK7 (105826517): cyclin-dependent kinase 7 [K02202; EC 2.7.11.22, 2.7.11.23]
* TBP (105822335): TATA-box-binding protein isoform X1 [K03120]
* TBPL2 (105825838): TATA box-binding protein-like protein 2 [K03120]
* TBPL1 (105827201): TATA box-binding protein-like protein 1 [K03120]
* GTF2I (105807045): general transcription factor II-I isoform X1 [K03121]
* GTF2A1L (105805906): transcription initiation factor TFIIA large subunit [K03122]
* GTF2A1 (105819765): transcription initiation factor TFIIA large subunit [K03122]
* GTF2A2 (105821348): transcription initiation factor TFIIA small subunit [K03123]
* GTF2B (105823887): transcription initiation factor TFIIB [K03124]
* TAF1 (105809153): transcription initiation factor TFIID subunit 1 [K03125; EC 2.3.1.48, 2.7.11.1]
* TAF12 (105811710): transcription initiation factor TFIID subunit 12 [K03126]
* TAF13 (105813740): transcription initiation factor TFIID subunit 13 [K03127]
* TAF2 (105812163): transcription initiation factor TFIID subunit 2 [K03128]
* TAF4B (105808190): transcription initiation factor TFIID subunit 4B [K03129]
* TAF4 (105818525): transcription initiation factor TFIID subunit 4 [K03129]
* TAF5L (105823224): TAF5-like RNA polymerase II p300/CBP-associated factor-associated factor 65 kDa subunit 5L [K03130]
* TAF5 (105824279): transcription initiation factor TFIID subunit 5 isoform X1 [K03130]
* TAF6 (105805983): transcription initiation factor TFIID subunit 6 [K03131]
* TAF6L (105827316): TAF6-like RNA polymerase II p300/CBP-associated factor-associated factor 65 kDa subunit 6L [K03131]
* 105805710: transcription initiation factor TFIID subunit 7-like [K03132]
* TAF7 (105811581): transcription initiation factor TFIID subunit 7 [K03132]
* TAF7L (105814935): transcription initiation factor TFIID subunit 7-like [K03132]
* TAF9B (105826187): transcription initiation factor TFIID subunit 9B [K03133]
* TAF10 (105818383): transcription initiation factor TFIID subunit 10 [K03134]
* TAF11 (105812228): transcription initiation factor TFIID subunit 11 [K03135]
* GTF2E1 (105807072): transcription initiation factor TFIIE subunit alpha [K03136]
* GTF2E2 (105813777): transcription initiation factor TFIIE subunit beta [K03137]
* GTF2F1 (105811951): transcription initiation factor TFIIF subunit alpha [K03138]
* GTF2H1 (105818228): transcription initiation factor TFIIH subunit 1 [K03141]
* 105826513: transcription initiation factor TFIIH subunit 2 [K03142]
* GTF2H3 (105825564): transcription initiation factor TFIIH subunit 3 [K03143]
* MNAT1 (105819925): CDK-activating kinase assembly factor MAT1 [K10842]
* ERCC3 (105814832): TFIIH basal transcription factor complex helicase XPB subunit [K10843; EC 5.6.2.4]
* ERCC2 (105817695): TFIIH basal transcription factor complex helicase XPD subunit [K10844; EC 5.6.2.3]
* GTF2H5 (105812387): TFIIH basal transcription factor complex TTD-A subunit [K10845]
* 105816059: transcription initiation factor TFIID subunit 9 [K14535]
* TAF9 (105826623): transcription initiation factor TFIID subunit 9 [K14535]
* TAF8 (105807513): transcription initiation factor TFIID subunit 8 [K14649]
* TAF3 (105808530): transcription initiation factor TFIID subunit 3 [K14650]
* TAF15 (105813869): TATA-binding protein-associated factor 2N [K14651]
